A KEGG organism pathway
Organism: Daucus carota (carrot) (Eukaryotes > Plants > Eudicots > Parsley family)
Derived from the reference map by orthology, which does not show that the pathway is active here.

[Reaction sequence 1]
(1) Pyruvate => (S)-2-Acetolactate. (S)-2-Acetolactate + CO2 <=> 2 Pyruvate (R00226, EC 2.2.1.6). Catalysed by acetolactate synthase I/II/III large subunit: 108209456, 108228060; acetolactate synthase I/III small subunit: 108210036, 108223340.
(2) (S)-2-Acetolactate <=> 3-Hydroxy-3-methyl-2-oxobutanoic acid (R05071, EC 1.1.1.86). Catalysed by ketol-acid reductoisomerase: 108218802.
(3) 3-Hydroxy-3-methyl-2-oxobutanoic acid <=> (R)-2,3-Dihydroxy-3-methylbutanoate. (R)-2,3-Dihydroxy-3-methylbutanoate + NADP+ <=> 3-Hydroxy-3-methyl-2-oxobutanoic acid + NADPH + H+ (R04440, EC 1.1.1.86). Catalysed by ketol-acid reductoisomerase: 108218802.
- Alternative to steps 2-3: (S)-2-Acetolactate => (R)-2,3-Dihydroxy-3-methylbutanoate. (R)-2,3-Dihydroxy-3-methylbutanoate + NADP+ <=> (S)-2-Acetolactate + NADPH + H+ (R04439, EC 1.1.1.86). Catalysed by ketol-acid reductoisomerase: 108218802.
(4) (R)-2,3-Dihydroxy-3-methylbutanoate => 3-Methyl-2-oxobutanoic acid. (R)-2,3-Dihydroxy-3-methylbutanoate <=> 3-Methyl-2-oxobutanoic acid + H2O (R04441, EC 4.2.1.9). Catalysed by dihydroxy-acid dehydratase: 108195972.
(5) 3-Methyl-2-oxobutanoic acid => L-Valine. L-Valine + 2-Oxoglutarate <=> 3-Methyl-2-oxobutanoic acid + L-Glutamate (R01214, EC 2.6.1.42). Catalysed by branched-chain amino acid aminotransferase: 108193760, 108200505, 108202014, 108218840, 108227812.
(6) New starting compound: 2-Oxobutanoate => (S)-2-Aceto-2-hydroxybutanoate. Pyruvate + 2-Oxobutanoate <=> (S)-2-Aceto-2-hydroxybutanoate + CO2 (R08648, EC 2.2.1.6). Catalysed by acetolactate synthase I/II/III large subunit: 108209456, 108228060; acetolactate synthase I/III small subunit: 108210036, 108223340.
(7) (S)-2-Aceto-2-hydroxybutanoate <=> (R)-3-Hydroxy-3-methyl-2-oxopentanoate (R05069, EC 1.1.1.86). Catalysed by ketol-acid reductoisomerase: 108218802.
(8) (R)-3-Hydroxy-3-methyl-2-oxopentanoate <=> (R)-2,3-Dihydroxy-3-methylpentanoate. (R)-2,3-Dihydroxy-3-methylpentanoate + NADP+ <=> (R)-3-Hydroxy-3-methyl-2-oxopentanoate + NADPH + H+ (R05068, EC 1.1.1.86). Catalysed by ketol-acid reductoisomerase: 108218802.
(9) (R)-2,3-Dihydroxy-3-methylpentanoate => (S)-3-Methyl-2-oxopentanoic acid. (R)-2,3-Dihydroxy-3-methylpentanoate <=> (S)-3-Methyl-2-oxopentanoic acid + H2O (R05070, EC 4.2.1.9). Catalysed by dihydroxy-acid dehydratase: 108195972.
(10) (S)-3-Methyl-2-oxopentanoic acid => L-Isoleucine. L-Isoleucine + 2-Oxoglutarate <=> (S)-3-Methyl-2-oxopentanoic acid + L-Glutamate (R02199, EC 2.6.1.42). Catalysed by branched-chain amino acid aminotransferase: 108193760, 108200505, 108202014, 108218840, 108227812.

[Reaction sequence 2]
(1) 3-Methyl-2-oxobutanoic acid + Acetyl-CoA => alpha-Isopropylmalate. alpha-Isopropylmalate + CoA <=> Acetyl-CoA + 3-Methyl-2-oxobutanoic acid + H2O (R01213, EC 2.3.3.13). Catalysed by 2-isopropylmalate synthase: 108196326.
(2) alpha-Isopropylmalate <=> (2R,3S)-3-Isopropylmalate. alpha-Isopropylmalate <=> 2-Isopropylmaleate + H2O (R03968, EC 4.2.1.33). Catalysed by 3-isopropylmalate/(R)-2-methylmalate dehydratase large subunit: 108196771, 108199508; 3-isopropylmalate/(R)-2-methylmalate dehydratase small subunit: 108204989, 108210282. Then: (2R,3S)-3-Isopropylmalate <=> 2-Isopropylmaleate + H2O (R04001, EC 4.2.1.33). Catalysed by 3-isopropylmalate/(R)-2-methylmalate dehydratase large subunit: 108196771, 108199508; 3-isopropylmalate/(R)-2-methylmalate dehydratase small subunit: 108204989, 108210282.
(3) (2R,3S)-3-Isopropylmalate => 4-Methyl-2-oxopentanoate. (2R,3S)-3-Isopropylmalate + NAD+ <=> (2S)-2-Isopropyl-3-oxosuccinate + NADH + H+ (R04426, EC 1.1.1.85). Catalysed by 3-isopropylmalate dehydrogenase: 108193049. Then: 4-Methyl-2-oxopentanoate + CO2 <=> (2S)-2-Isopropyl-3-oxosuccinate (R01652). Non-enzymatic.

[Reaction sequence 3 (genes listed for only part of it)]
(1) Pyruvate => (R)-2-Methylmalate. Reaction R07399. No gene is listed for this step.
(2) (R)-2-Methylmalate => 2-Methylmaleate. (R)-2-Methylmalate <=> 2-Methylmaleate + H2O (R03896, EC 4.2.1.35). Catalysed by 3-isopropylmalate/(R)-2-methylmalate dehydratase large subunit: 108196771, 108199508; 3-isopropylmalate/(R)-2-methylmalate dehydratase small subunit: 108204989, 108210282.
(3) 2-Methylmaleate => D-erythro-3-Methylmalate. 2-Methylmaleate + H2O <=> D-erythro-3-Methylmalate (R03898, EC 4.2.1.35). Catalysed by 3-isopropylmalate/(R)-2-methylmalate dehydratase large subunit: 108196771, 108199508; 3-isopropylmalate/(R)-2-methylmalate dehydratase small subunit: 108204989, 108210282.
(4) D-erythro-3-Methylmalate => 2-Oxobutanoate. 2-Oxobutanoate + CO2 + NADH + H+ <=> D-erythro-3-Methylmalate + NAD+ (R00994, EC 1.1.1.85). Catalysed by 3-isopropylmalate dehydrogenase: 108193049.

[Further reactions]
- L-Threonine => 2-Oxobutanoate. L-Threonine <=> 2-Oxobutanoate + Ammonia (R00996, EC 4.3.1.19). Catalysed by threonine dehydratase: 108220713, 108227858.
- L-Leucine <=> 4-Methyl-2-oxopentanoate. L-Leucine + 2-Oxoglutarate <=> 4-Methyl-2-oxopentanoate + L-Glutamate (R01090, EC 2.6.1.42). Catalysed by branched-chain amino acid aminotransferase: 108193760, 108200505, 108202014, 108218840, 108227812.

This pathway is Valine, leucine and isoleucine biosynthesis - Daucus carota (carrot).
KEGG pathway dcr00290
Class: Metabolism > Amino acid metabolism

[Modules complete in this genome]
- Valine/isoleucine biosynthesis, pyruvate => valine / 2-oxobutanoate => isoleucine (M00019)
- Isoleucine biosynthesis, threonine => 2-oxobutanoate => isoleucine (M00570)
- Leucine biosynthesis, 2-oxoisovalerate => 2-oxoisocaproate (M00432)
